(R)-pantothenate biosynthesis in Tabrizicola piscis

Class: Cofactor biosynthesis. Proteins placed by automatic annotation (unreviewed entries).

Sub-pathway: (R)-pantoate from 3-methyl-2-oxobutanoate
Step 1 of 2: 3-methyl-2-oxobutanoate hydroxymethyltransferase (EC 2.1.2.11). Genes: panB (EI545_09545, A0A3S8U5V9)
  (6R)-5,10-methylene-5,6,7,8-tetrahydrofolate + 3-methyl-2-oxobutanoate + H2O = 2-dehydropantoate + (6S)-5,6,7,8-tetrahydrofolate [RHEA:11824]
Step 2 of 2: 2-dehydropantoate 2-reductase (EC 1.1.1.169). Genes: EI545_04120 (A0A3S8U3A7), EI545_11205 (A0A3S8U6Y9)
  (R)-pantoate + NADP(+) = 2-dehydropantoate + NADPH + H(+) [RHEA:16233]

Sub-pathway: (R)-pantothenate from (R)-pantoate and beta-alanine
Step 1 of 1: pantoate--beta-alanine ligase (AMP-forming) (EC 6.3.2.1). Genes: panC (EI545_09550, A0A3S8U630)
  (R)-pantoate + beta-alanine + ATP = (R)-pantothenate + AMP + diphosphate + H(+) [RHEA:10912]
